L-methionine biosynthesis via salvage pathway in Altericroceibacterium endophyticum

Class: Amino-acid biosynthesis. Proteins placed by automatic annotation (unreviewed entries).

Sub-pathway: S-methyl-5-thio-alpha-D-ribose 1-phosphate from S-methyl-5'-thioadenosine (phosphorylase route)
Step 1 of 1: S-methyl-5'-thioadenosine phosphorylase (EC 2.4.2.28). Genes: mtnP (GRI91_12155, A0A6I4T8Z2)
  S-methyl-5'-thioadenosine + phosphate = 5-(methylsulfanyl)-alpha-D-ribose 1-phosphate + adenine [RHEA:11852]
